KBase model GCF_000014905.1: Pyruvate metabolism
Organism: Candidatus Solibacter usitatus Ellin6076
8 reactions and 10 genes.
The model file names no subsystems; reactions are grouped by the subsystem or pathway that their identifiers have in BiGG, VMH, KEGG or MetaCyc, so a group may be only a fragment of its pathway.

- Oxaloacetate + H+ → CO2 + Pyruvate in the cytosol. oxaloacetate carboxy-lyase (pyruvate-forming) (EC 1.1.1.38, 1.1.1.40, 4.1.1.112), encoded by ACID_RS41285.
- ATP + Phosphate + Pyruvate ⇌ PPi + AMP + Phosphoenolpyruvate + 2 H+ in the cytosol. ATP:pyruvate,phosphate phosphotransferase (EC 2.7.9.1), encoded by ACID_RS36815.
- H2O + NAD + L-Lactaldehyde ⇌ NADH + 2 H+ + L-Lactate in the cytosol. (S)-lactaldehyde:NAD+ oxidoreductase (EC 1.2.1.-, 1.2.1.21, 1.2.1.22), encoded by ACID_RS25925 or ACID_RS00195.
- H2O + Acetylphosphate → Phosphate + Acetate + H+ in the cytosol. Acetyl phosphate phosphohydrolase (EC 3.6.1.7), encoded by ACID_RS37130.
- H2O + Acetyl-CoA + Glyoxalate → CoA + H+ + L-Malate in the cytosol. acetyl-CoA:glyoxylate C-acetyltransferase (thioester-hydrolysing, carboxymethyl-forming) (EC 2.3.3.9, 4.1.3.2), encoded by ACID_RS29050 and ACID_RS15895.
- NAD + L-Malate → NADH + CO2 + Pyruvate in the cytosol. (S)-malate:NAD+ oxidoreductase (decarboxylating) (EC 1.1.1.38, 1.1.1.39), encoded by ACID_RS15145.
- NADP + L-Malate → NADPH + CO2 + Pyruvate in the cytosol. (S)-Malate:NADP+ oxidoreductase(oxaloacetate-decarboxylating) (EC 1.1.1.40), encoded by ACID_RS23150.
- (R)-S-Lactoylglutathione ⇌ GSH + 2-Oxopropanal in the cytosol. (R)-S-Lactoylglutathione methylglyoxal-lyase (isomerizing) (EC 4.4.1.5), encoded by ACID_RS25620.

Genes: ACID_RS41285, ACID_RS25925, ACID_RS00195, ACID_RS36815, ACID_RS15145, ACID_RS37130, ACID_RS23150, ACID_RS29050, ACID_RS15895, ACID_RS25620